Mitochondrial fatty acid beta-oxidation in Turnix velox

Class: Lipid metabolism. Proteins placed by automatic annotation (unreviewed entries).

Member: long-chain-acyl-CoA dehydrogenase (EC 1.3.8.8). Genes: Acadl (TURVEL_R01701, A0A7L3LJT6)
  hexanoyl-CoA + oxidized [electron-transfer flavoprotein] + H(+) = (2E)-hexenoyl-CoA + reduced [electron-transfer flavoprotein] [RHEA:43464]
  oxidized [electron-transfer flavoprotein] + hexadecanoyl-CoA + H(+) = (2E)-hexadecenoyl-CoA + reduced [electron-transfer flavoprotein] [RHEA:43448]
  tetradecanoyl-CoA + oxidized [electron-transfer flavoprotein] + H(+) = (2E)-tetradecenoyl-CoA + reduced [electron-transfer flavoprotein] [RHEA:47316]
  dodecanoyl-CoA + oxidized [electron-transfer flavoprotein] + H(+) = (2E)-dodecenoyl-CoA + reduced [electron-transfer flavoprotein] [RHEA:47296]
  decanoyl-CoA + oxidized [electron-transfer flavoprotein] + H(+) = (2E)-decenoyl-CoA + reduced [electron-transfer flavoprotein] [RHEA:48176]
  octanoyl-CoA + oxidized [electron-transfer flavoprotein] + H(+) = (2E)-octenoyl-CoA + reduced [electron-transfer flavoprotein] [RHEA:48180]
  eicosanoyl-CoA + oxidized [electron-transfer flavoprotein] + H(+) = (2E)-eicosenoyl-CoA + reduced [electron-transfer flavoprotein] [RHEA:47236]
  oxidized [electron-transfer flavoprotein] + (9Z)-octadecenoyl-CoA + H(+) = (2E,9Z)-octadecadienoyl-CoA + reduced [electron-transfer flavoprotein] [RHEA:47300]
  octadecanoyl-CoA + oxidized [electron-transfer flavoprotein] + H(+) = (2E)-octadecenoyl-CoA + reduced [electron-transfer flavoprotein] [RHEA:47240]
  a long-chain 2,3-saturated fatty acyl-CoA + oxidized [electron-transfer flavoprotein] + H(+) = a long-chain (2E)-enoyl-CoA + reduced [electron-transfer flavoprotein] [RHEA:17721]
  (5Z)-tetradecenoyl-CoA + oxidized [electron-transfer flavoprotein] + H(+) = (2E,5Z)-tetradecadienoyl-CoA + reduced [electron-transfer flavoprotein] [RHEA:47448]
  docosanoyl-CoA + oxidized [electron-transfer flavoprotein] + H(+) = (2E)-docosenoyl-CoA + reduced [electron-transfer flavoprotein] [RHEA:47228]
  tetracosanoyl-CoA + oxidized [electron-transfer flavoprotein] + H(+) = (2E)-tetracosenoyl-CoA + reduced [electron-transfer flavoprotein] [RHEA:47232]
